Organism: Breznakibacter xylanolyticus. Proteins placed by automatic annotation (unreviewed entries).

Sub-pathway: D-alanine from L-alanine
Step 1 of 1: alanine racemase (EC 5.1.1.1). Genes: LX69_00202 (A0A2W7NRP2)
  L-alanine = D-alanine [RHEA:20249]

Pathway: D-alanine biosynthesis (amino-acid biosynthesis) in Breznakibacter xylanolyticus.
